# Vitamin B6 metabolism - Hoeflea alexandrii
KEGG pathway hoax00750
Organism: Hoeflea alexandrii (Prokaryotes > Bacteria > Alphaproteobacteria > Hoeflea)
Projected from a reference pathway through KEGG orthologs, so not all of it need apply to this organism.
Only part of this genome's gene assignments is listed here.
Class: Metabolism > Metabolism of cofactors and vitamins

## Reactions
* O-Phospho-4-hydroxy-L-threonine => 2-Amino-3-oxo-4-phosphonooxybutyrate. O-Phospho-4-hydroxy-L-threonine + NAD+ <=> 2-Amino-3-oxo-4-phosphonooxybutyrate + NADH + H+ (R05681, EC 1.1.1.262). Catalysed by 4-hydroxythreonine-4-phosphate dehydrogenase: pdxA (ABWH89_17845).
* 2-Amino-3-oxo-4-phosphonooxybutyrate => 3-Amino-2-oxopropyl phosphate. 2-Amino-3-oxo-4-phosphonooxybutyrate <=> 3-Amino-2-oxopropyl phosphate + CO2 (R07406, EC 1.1.1.262). Catalysed by 4-hydroxythreonine-4-phosphate dehydrogenase: pdxA.
* Pyridoxine phosphate => Pyridoxal phosphate. Pyridoxine phosphate + Oxygen <=> Hydrogen peroxide + Pyridoxal phosphate (R00278, EC 1.4.3.5). Catalysed by pyridoxamine 5'-phosphate oxidase: pdxH (ABWH89_19675).
* O-Phospho-4-hydroxy-L-threonine => 4-Hydroxy-L-threonine. O-Phospho-4-hydroxy-L-threonine + H2O <=> 4-Hydroxy-L-threonine + Orthophosphate (R05086, EC 4.2.3.1). Catalysed by threonine synthase: thrC (ABWH89_19545).
* Pyridoxal => Pyridoxal phosphate. ATP + Pyridoxal <=> ADP + Pyridoxal phosphate (R00174, EC 2.7.1.35). Catalysed by pyridoxine kinase: pdxY (ABWH89_03455).
* Pyridoxine <=> Pyridoxal. Pyridoxine + Oxygen <=> Pyridoxal + Hydrogen peroxide (R01711, EC 1.4.3.5). Catalysed by pyridoxamine 5'-phosphate oxidase: pdxH.
* Pyridoxine => Pyridoxine phosphate. ATP + Pyridoxine <=> ADP + Pyridoxine phosphate (R01909, EC 2.7.1.35). Catalysed by pyridoxine kinase: pdxY.
* Pyridoxamine phosphate => Pyridoxal phosphate. Pyridoxamine phosphate + H2O + Oxygen <=> Pyridoxal phosphate + Ammonia + Hydrogen peroxide (R00277, EC 1.4.3.5). Catalysed by pyridoxamine 5'-phosphate oxidase: pdxH.
* Pyridoxamine <=> Pyridoxal. Pyridoxamine + H2O + Oxygen <=> Pyridoxal + Ammonia + Hydrogen peroxide (R01710, EC 1.4.3.5). Catalysed by pyridoxamine 5'-phosphate oxidase: pdxH.
* Pyridoxamine => Pyridoxamine phosphate. ATP + Pyridoxamine <=> ADP + Pyridoxamine phosphate (R02493, EC 2.7.1.35). Catalysed by pyridoxine kinase: pdxY.
